Isoprenoid biosynthesis in Leptospira interrogans serovar Lai 56601

Genome GCF_000092565.1 (Spirochaetota); 10 of 18 orthologous groups present.

- GlpA, Glycerol-3-phosphate dehydrogenase (COG0578; EC 1.1.5.3): LA_RS09300 (WP_001165153.1, 550 aa), LA_RS09405 (WP_001142835.1, 550 aa)
  a quinone + sn-glycerol 3-phosphate = dihydroxyacetone phosphate + a quinol
- GpsA, Glycerol-3-phosphate dehydrogenase (COG0240; EC 1.1.1.94): LA_RS04640 (WP_000229482.1, 669 aa), LA_RS15985 (WP_000690430.1, 335 aa), LA_RS17345 (WP_000391162.1, 809 aa)
  (1) sn-glycerol 3-phosphate + NAD(+) = dihydroxyacetone phosphate + NADH + H(+). (2) sn-glycerol 3-phosphate + NADP(+) = dihydroxyacetone phosphate + NADPH + H(+)
- LldD, Isopentenyl-diphosphate delta-isomerase (COG1304; EC 5.3.3.2): LA_RS06135 (WP_000058907.1, 760 aa)
  isopentenyl diphosphate = dimethylallyl diphosphate
- Dxr, 1-deoxy-D-xylulose 5-phosphate reductoisomerase (COG0743; EC 1.1.1.267): LA_RS13440 (WP_011069750.1, 389 aa)
  2-C-methyl-D-erythritol 4-phosphate + NADP(+) = 1-deoxy-D-xylulose 5-phosphate + NADPH + H(+)
- IspA, Geranylgeranyl pyrophosphate synthase (COG0142; EC 2.5.1.10): LA_RS01405 (WP_002070306.1, 313 aa), LA_RS13170 (WP_000868877.1, 319 aa)
  isopentenyl diphosphate + (2E)-geranyl diphosphate = (2E,6E)-farnesyl diphosphate + diphosphate
- IspD, 2-C-methyl-D-erythritol 4-phosphate cytidylyltransferase (COG1211; EC 2.7.7.60): LA_RS04370 (WP_000838282.1, 238 aa)
  2-C-methyl-D-erythritol 4-phosphate + CTP + H(+) = 4-CDP-2-C-methyl-D-erythritol + diphosphate
- IspE, 4-diphosphocytidyl-2-C-methyl-D-erythritol 2-phosphate synthase (COG1947; EC 2.7.1.148): LA_RS15550 (WP_000625236.1, 297 aa)
  4-CDP-2-C-methyl-D-erythritol + ATP = 4-CDP-2-C-methyl-D-erythritol 2-phosphate + ADP + H(+)
- IspF, 2-C-methyl-D-erythritol 2,4-cyclodiphosphate synthase (COG0245; EC 4.6.1.12): LA_RS14660 (WP_000285625.1, 161 aa)
  4-CDP-2-C-methyl-D-erythritol 2-phosphate = 2-C-methyl-D-erythritol 2,4-cyclic diphosphate + CMP
- IspG, 4-hydroxy-3-methylbut-2-enyl diphosphate synthase IspG/GcpE (COG0821; EC 1.17.7.1;EC 1.17.7.3): LA_RS12945 (WP_001011576.1, 663 aa)
  (2E)-4-hydroxy-3-methylbut-2-enyl diphosphate + 2 oxidized [2Fe-2S]-[ferredoxin] + H2O = 2-C-methyl-D-erythritol 2,4-cyclic diphosphate + 2 reduced [2Fe-2S]-[ferredoxin] + H(+); (2E)-4-hydroxy-3-methylbut-2-enyl diphosphate + oxidized [flavodoxin] + H2O + 2 H(+) = 2-C-methyl-D-erythritol 2,4-cyclic diphosphate + reduced [flavodoxin]
- IspH, 4-Hydroxy-3-methylbut-2-enyl diphosphate reductase IspH (COG0761; EC 1.17.7.4): LA_RS10095 (WP_000890370.1, 312 aa)
  (1) isopentenyl diphosphate + 2 oxidized [2Fe-2S]-[ferredoxin] + H2O = (2E)-4-hydroxy-3-methylbut-2-enyl diphosphate + 2 reduced [2Fe-2S]-[ferredoxin] + 2 H(+). (2) dimethylallyl diphosphate + 2 oxidized [2Fe-2S]-[ferredoxin] + H2O = (2E)-4-hydroxy-3-methylbut-2-enyl diphosphate + 2 reduced [2Fe-2S]-[ferredoxin] + 2 H(+)
Not found in this genome: DAK1 (COG2376), GldA (COG0371), PksG (COG3425), HMG1 (COG1257), ERG12 (COG1577), ERG8 (COG3890), MVD1 (COG3407), Idi (COG1443)
